Pentose phosphate pathway in Aquipseudomonas alcaligenes
Subsystem of KBase model GCF_001597285.1, a genome-scale metabolic model of Aquipseudomonas alcaligenes. It holds 10 reactions and 10 genes.
The model file names no subsystems; reactions are grouped by the subsystem or pathway that their identifiers have in BiGG, VMH, KEGG or MetaCyc, so a group may be only a fragment of its pathway.

1. beta-D-Glucose-6-phosphate:NADP+ 1-oxoreductase (rxn01975_c0), EC 1.1.1.49
   NADP + beta-D-Glucose 6-phosphate <=> NADPH + H+ + 6-phospho-D-glucono-1-5-lactone  (cytosol)
   Genes: zwf

2. 6-Phospho-D-glucono-1,5-lactone lactonohydrolase (rxn01476_c0), EC 3.1.1.31
   H2O + 6-phospho-D-glucono-1-5-lactone => H+ + 6-Phospho-D-gluconate  (cytosol)
   Genes: pgl

3. 6-Phospho-D-gluconate hydro-lyase(2-dehydro-3-deoxy-6-phospho-D-gluconate-forming) (rxn01477_c0), EC 4.2.1.12
   6-Phospho-D-gluconate => H2O + 2-Keto-3-deoxy-6-phosphogluconate  (cytosol)
   Genes: edd

4. 2-dehydro-3-deoxy-D-gluconate-6-phosphate D-glyceraldehyde-3-phosphate-lyase (rxn03884_c0), EC 4.1.2.-, 4.1.2.14
   2-Keto-3-deoxy-6-phosphogluconate <=> Pyruvate + Glyceraldehyde3-phosphate  (cytosol)
   Genes: A0T30_RS09395

5. sedoheptulose-7-phosphate:D-glyceraldehyde-3-phosphate glyceronetransferase (rxn01333_c0), EC 2.2.1.2
   Glyceraldehyde3-phosphate + Sedoheptulose7-phosphate <=> D-fructose-6-phosphate + D-Erythrose4-phosphate  (cytosol)
   Genes: tal

6. Sedoheptulose-7-phosphate:D-glyceraldehyde-3-phosphate glycolaldehyde transferase (rxn01200_c0), EC 2.2.1.1
   Glyceraldehyde3-phosphate + Sedoheptulose7-phosphate <=> ribose-5-phosphate + D-Xylulose5-phosphate  (cytosol)
   Genes: tkt

7. D-ribose-5-phosphate aldose-ketose-isomerase (rxn00777_c0), EC 5.3.1.6
   ribose-5-phosphate <=> D-Ribulose5-phosphate  (cytosol)
   Genes: rpiA

8. D-Ribulose-5-phosphate 3-epimerase (rxn01116_c0), EC 5.1.3.1
   D-Ribulose5-phosphate <=> D-Xylulose5-phosphate  (cytosol)
   Genes: rpe

9. D-Xylulose 5-phosphate D-glyceraldehyde-3-phosphate-lyase (adding phosphate; acetyl-phosphate-forming) (rxn01187_c0), EC 4.1.2.22, 4.1.2.9
   Phosphate + D-Xylulose5-phosphate => H2O + Glyceraldehyde3-phosphate + Acetylphosphate  (cytosol)
   Genes: A0T30_RS14725

10. ATP:D-ribose-5-phosphate diphosphotransferase (rxn00770_c0), EC 2.7.6.1
   ATP + ribose-5-phosphate <=> AMP + H+ + PRPP  (cytosol)
   Genes: A0T30_RS06155